Biosynthesis of antibiotics in Saccharomyces cerevisiae S288C (part 1 of 2)
Subsystem of PanModel (Yeast-Species-GEMs, pan), a genome-scale metabolic model of Saccharomyces cerevisiae S288C. It holds 279 reactions and 203 genes.

reaction | equation | compartment | EC | gene rule | PMID
r_0020: 2-deoxy-D-arabino-heptulosonate 7-phosphate synthetase | D-erythrose 4-phosphate + H2O + phosphoenolpyruvate → 7-phospho-2-dehydro-3-deoxy-D-arabino-heptonic acid + phosphate | mitochondrion | 2.5.1.54 | ARO3 or ARO4 | -
r_0029: 2-oxo-4-methyl-3-carboxypentanoate decarboxylation | (2S)-2-isopropyl-3-oxosuccinate + H+ → 4-methyl-2-oxopentanoate + carbon dioxide | cytoplasm | 2.6.1.42 | BAT1 | -
r_0072: 4-methyl-2-oxopentanoate decarboxylase | 4-methyl-2-oxopentanoate + H+ → 3-methylbutanal + carbon dioxide | cytoplasm | 4.1.1.- | THI3 | -
r_0179: aldehyde dehydrogenase (isoamyl alcohol, NAD) | 3-methylbutanal + H+ + NADH → isoamylol + NAD | cytoplasm | 1.1.1.-, 1.1.1.1, 1.1.1.284 | ADH3 or SFA1 | -
r_0181: aldehyde dehydrogenase (isoamyl alcohol, NADP) | 3-methylbutanal + H+ + NADPH → isoamylol + NADP(+) | cytoplasm | 1.1.1.2 | ADH7 | -
r_0173: aldehyde dehydrogenase (acetaldehyde, NADP) | acetaldehyde + H2O + NADP(+) → acetate + 2 H+ + NADPH | cytoplasm | 1.2.1.4 | ALD5 | -
r_0112: acetyl-CoA synthetase | acetate + ATP + coenzyme A → acetyl-CoA + AMP + diphosphate | cytoplasm | 6.2.1.1 | ACS1 | -
r_0103: acetyl-CoA C-acetyltransferase | 2 acetyl-CoA ⇌ acetoacetyl-CoA + coenzyme A | cytoplasm | 2.3.1.9 | ERG10 | -
r_0559: hydroxymethylglutaryl CoA synthase | acetoacetyl-CoA + acetyl-CoA + H2O → 3-hydroxy-3-methylglutaryl-CoA + coenzyme A + H+ | cytoplasm | 2.3.3.10 | ERG13 | -
r_0558: hydroxymethylglutaryl CoA reductase | 3-hydroxy-3-methylglutaryl-CoA + 2 H+ + 2 NADPH → (R)-mevalonate + coenzyme A + 2 NADP(+) | cytoplasm | 1.1.1.34 | HMG1 | -
r_0735: mevalonate kinase (atp) | (R)-mevalonate + ATP → (R)-5-phosphomevalonic acid + ADP + H+ | cytoplasm | 2.7.1.36 | ERG12 | -
r_0904: phosphomevalonate kinase | (R)-5-phosphomevalonic acid + ATP → (R)-5-diphosphomevalonic acid + ADP | cytoplasm | 2.7.4.2 | ERG8 | -
r_0739: mevalonate pyrophoshate decarboxylase | (R)-5-diphosphomevalonic acid + ATP → ADP + carbon dioxide + isopentenyl diphosphate + phosphate | cytoplasm | 4.1.1.33 | MVD1 | -
r_0355: dimethylallyltranstransferase | isopentenyl diphosphate + prenyl diphosphate(3-) → diphosphate + geranyl diphosphate | cytoplasm | 2.5.1.1, 2.5.1.10 | ERG20 | -
r_0462: geranyltranstransferase | geranyl diphosphate + isopentenyl diphosphate → farnesyl diphosphate + diphosphate | cytoplasm | 2.5.1.1, 2.5.1.10 | ERG20 | -
r_0373: farnesyltranstransferase | farnesyl diphosphate + isopentenyl diphosphate → geranylgeranyl diphosphate + diphosphate | cytoplasm | 2.5.1.-, 2.5.1.1, 2.5.1.10, 2.5.1.29 | BTS1 | -
r_1012: squalene synthase | 2 farnesyl diphosphate + H+ + NADPH → 2 diphosphate + NADP(+) + squalene | cytoplasm | 2.5.1.21 | ERG9 | -
r_0177: aldehyde dehydrogenase (indole-3-acetaldehyde, NADP) | H2O + indol-3-ylacetaldehyde + NADP(+) → 2 H+ + indole-3-acetate + NADPH | cytoplasm | 1.2.1.4 | ALD5 | -
r_0234: C-3 sterol dehydrogenase | NADP(+) + zymosterol intermediate 1c → carbon dioxide + H+ + NADPH + zymosterol intermediate 2 | cytoplasm | 1.1.1.170 | ERG26 | -
r_0237: C-3 sterol keto reductase (zymosterol) | H+ + NADPH + zymosterol intermediate 2 → NADP(+) + zymosterol | cytoplasm | 1.1.1.270 | ERG27 | -
r_0466: glucose 6-phosphate dehydrogenase | D-glucose 6-phosphate + NADP(+) → 6-O-phosphono-D-glucono-1,5-lactone + H+ + NADPH | cytoplasm | 1.1.1.49 | ZWF1 | -
r_0091: 6-phosphogluconolactonase | 6-O-phosphono-D-glucono-1,5-lactone + H2O → 6-phospho-D-gluconate + H+ | cytoplasm | 3.1.1.31 | SOL4 | -
r_0889: phosphogluconate dehydrogenase | 6-phospho-D-gluconate + NADP(+) → carbon dioxide + D-ribulose 5-phosphate + NADPH | cytoplasm | 1.1.1.44 | GND2 or Metschnikowia_cerradonensis@Seq_557 or Metschnikowia_mauinuiana@Seq_1166 or Metschnikowia_santaceciliae@Seq_821 or Saitoella_complicata@Seq_1191 or yHMPu5000034631_Martiniozyma_abiesophila@Seq_8212 or yHMPu5000035274_Wickerhamomyces_alni@Seq_4229 or yHMPu5000035684_Kloeckera_hatyaiensis@Seq_2575 | -
r_0982: ribose-5-phosphate isomerase | D-ribulose 5-phosphate ⇌ ribose-5-phosphate | cytoplasm | 5.3.1.6 | RKI1 | -
r_0907: phosphopentomutase | alpha-D-ribose 1-phosphate(2-) ⇌ ribose-5-phosphate | cytoplasm | 5.4.2.2, 5.4.2.7 | PGM1 or PRM15 | -
r_0916: phosphoribosylpyrophosphate synthetase | ATP + ribose-5-phosphate → AMP + H+ + PRPP | cytoplasm | 2.7.6.1 | (PRS1 and PRS4) or (PRS1 and PRS3) or (PRS4 and PRS5) | -
r_0202: anthranilate phosphoribosyltransferase | anthranilate + PRPP → diphosphate + N-(5-phospho-beta-D-ribosyl)anthranilate | cytoplasm | 2.4.2.18 | TRP4 | -
r_0913: phosphoribosylanthranilate isomerase | N-(5-phospho-beta-D-ribosyl)anthranilate → 1-(2-carboxyphenylamino)-1-deoxy-D-ribulose 5-phosphate | cytoplasm | 5.3.1.24 | TRP1 | -
r_0566: indole-3-glycerol-phosphate synthase | 1-(2-carboxyphenylamino)-1-deoxy-D-ribulose 5-phosphate + H+ → 1-C-(indol-3-yl)glycerol 3-phosphate + carbon dioxide + H2O | cytoplasm | 4.1.1.48, 4.1.3.27 | TRP3 | -
r_1055: tryptophan synthase (indoleglycerol phosphate) | 1-C-(indol-3-yl)glycerol 3-phosphate + L-serine → glyceraldehyde 3-phosphate + H2O + L-tryptophan | cytoplasm | 4.2.1.20 | TRP5 | -
r_0450: fructose-bisphosphate aldolase | D-fructose 1,6-bisphosphate ⇌ dihydroxyacetone phosphate + glyceraldehyde 3-phosphate | cytoplasm | 4.1.2.13 | FBA1 | -
r_0322: D-fructose 1-phosphate D-glyceraldehyde-3-phosphate-lyase | D-fructose 1-phosphate ⇌ D-glyceraldehyde + dihydroxyacetone phosphate | cytoplasm | 4.1.2.13 | FBA1 | -
r_0990: sedoheptulose 1,7-bisphosphate D-glyceraldehyde-3-phosphate-lyase | sedoheptulose 1,7-bisphosphate ⇌ D-erythrose 4-phosphate + dihydroxyacetone phosphate | cytoplasm | 4.1.2.13 | FBA1 | -
r_0042: 3-deoxy-D-arabino-heptulosonate 7-phosphate synthetase | D-erythrose 4-phosphate + H2O + phosphoenolpyruvate → 7-phospho-2-dehydro-3-deoxy-D-arabino-heptonic acid + phosphate | cytoplasm | 2.5.1.54 | ARO4 or ARO3 | -
r_0040: 3-dehydroquinate synthase | 7-phospho-2-dehydro-3-deoxy-D-arabino-heptonic acid → 3-dehydroquinate + phosphate | cytoplasm | 1.1.1.25, 2.5.1.19, 2.7.1.71, 4.2.1.10, 4.2.3.4 | ARO1 | -
r_0039: 3-dehydroquinate dehydratase | 3-dehydroquinate → 3-dehydroshikimate + H2O | cytoplasm | 1.1.1.25, 2.5.1.19, 2.7.1.71, 4.2.1.10, 4.2.3.4 | ARO1 | -
r_0996: shikimate dehydrogenase | 3-dehydroshikimate + H+ + NADPH → NADP(+) + shikimate | cytoplasm | 1.1.1.25, 2.5.1.19, 2.7.1.71, 4.2.1.10, 4.2.3.4 | ARO1 | -
r_0659: isocitrate dehydrogenase (NADP) | isocitrate + NADP(+) → 2-oxoglutarate + carbon dioxide + NADPH | cytoplasm | 1.1.1.42 | IDP1 | -
r_0018: 2-aminoadipate transaminase | 2-oxoadipic acid + L-glutamate ⇌ 2-oxoglutarate + L-2-aminoadipate | cytoplasm | 2.6.1.39, 2.6.1.57, 2.6.1.7 | YER152C or ARO8 or BNA3 | -
r_0216: aspartate transaminase | 2-oxoglutarate + L-aspartate ⇌ L-glutamate + oxaloacetate | cytoplasm | 2.6.1.1 | AAT2 or yHMPu5000034594_Starmera_quercuum@Seq_2191 or Xylona_heveae@Seq_4067 or AAT1 or yHMPu5000035261_Candida_ponderosae@Seq_4094 | -
r_0468: glutamate 5-kinase | ATP + L-glutamate → ADP + L-gamma-glutamyl phosphate | cytoplasm | 2.7.2.11 | PRO1 | -
r_0473: glutamate-5-semialdehyde dehydrogenase | H+ + L-gamma-glutamyl phosphate + NADPH → L-glutamic 5-semialdehyde + NADP(+) + phosphate | cytoplasm | 1.2.1.41 | PRO2 | -
r_0939: prephenate dehydrogenase (NADP) | NADP(+) + prephenate → 3-(4-hydroxyphenyl)pyruvate + carbon dioxide + NADPH | cytoplasm | 1.3.1.13 | TYR1 | -
r_1063: tyrosine transaminase | 3-(4-hydroxyphenyl)pyruvate + L-glutamate ⇌ 2-oxoglutarate + L-tyrosine | cytoplasm | 2.6.1.39, 2.6.1.57 | ARO8 | -
r_0472: glutamate synthase (NADH2) | 2-oxoglutarate + H+ + L-glutamine + NADH → 2 L-glutamate + NAD | cytoplasm | 1.4.1.14 | GLT1 | -
r_0538: histidinol-phosphate transaminase | 3-(imidazol-4-yl)-2-oxopropyl dihydrogen phosphate + L-glutamate → 2-oxoglutarate + L-histidinol phosphate | cytoplasm | 2.6.1.9 | HIS5 | -
r_0663: isoleucine transaminase | 2-oxoglutarate + L-isoleucine ⇌ (S)-3-methyl-2-oxopentanoate + L-glutamate | cytoplasm | 2.6.1.42 | BAT1 | -
r_0064: 3-methyl-2-oxopentanoate decarboxylase | (S)-3-methyl-2-oxopentanoate + H+ → 2-methylbutanal + carbon dioxide | cytoplasm | 4.1.1.-, 4.1.1.1, 4.1.1.43, 4.1.1.74 | THI3 | -
r_0166: aldehyde dehydrogenase (2-methylbutanol, NAD) | 2-methylbutanal + H+ + NADH → 2-methylbutanol + NAD | cytoplasm | 1.1.1.-, 1.1.1.1, 1.1.1.284 | ADH3 or SFA1 | -
r_0168: aldehyde dehydrogenase (2-methylbutanol, NADP) | 2-methylbutanal + H+ + NADPH → 2-methylbutanol + NADP(+) | cytoplasm | 1.1.1.-, 1.1.1.2 | ADH7 or GCY1 | -
r_0699: leucine transaminase | 2-oxoglutarate + L-leucine ⇌ 4-methyl-2-oxopentanoate + L-glutamate | cytoplasm | 2.6.1.42 | BAT1 | -
r_0851: phenylalanine transaminase | 2-oxoglutarate + L-phenylalanine ⇌ keto-phenylpyruvate + L-glutamate | cytoplasm | 2.6.1.39, 2.6.1.57 | ARO8 | -
r_2117: phenylalanine transaminase | L-phenylalanine + pyruvate ⇌ keto-phenylpyruvate + L-alanine | cytoplasm | 2.6.1.57, 2.6.1.7 | ARO9 | -
r_2118: tryptophan transaminase | keto-phenylpyruvate + L-tryptophan → indole-3-pyruvate + L-phenylalanine | cytoplasm | 2.6.1.57, 2.6.1.7 | ARO9 | -
r_0567: indole-3-pyruvate decarboxylase | H+ + indole-3-pyruvate → carbon dioxide + indol-3-ylacetaldehyde | cytoplasm | 4.1.1.-, 4.1.1.1, 4.1.1.43, 4.1.1.74 | THI3 | -
r_0186: aldehyde dehydrogenase (tryptophol, NAD) | H+ + indol-3-ylacetaldehyde + NADH → NAD + tryptophol | cytoplasm | 1.1.1.-, 1.1.1.1, 1.1.1.284 | ADH3 or SFA1 | -
r_0156: alanine glyoxylate aminotransferase | glyoxylate + L-alanine → L-glycine + pyruvate | cytoplasm | 2.6.1.44 | AGX1 | -
r_0502: glycine hydroxymethyltransferase | L-serine + THF ⇌ 5,10-methylenetetrahydrofolate + H2O + L-glycine | cytoplasm | 2.1.2.1 | SHM1 | -
r_0914: phosphoribosylglycinamidine synthetase | 5-phosphoribosylamine + ATP + L-glycine → 5-phospho-ribosyl-glycineamide + ADP + H+ + phosphate | cytoplasm | 6.3.3.1, 6.3.4.13 | ADE57 | -
r_0499: glycinamide ribotide transformylase | 10-formyl-THF + 5-phospho-ribosyl-glycineamide → 5'-phosphoribosyl-N-formylglycineamide + H+ + THF | cytoplasm | 2.1.2.2 | ADE8 | -
r_0079: 5'-phosphoribosylformyl glycinamidine synthetase | 5'-phosphoribosyl-N-formylglycineamide + ATP + H2O + L-glutamine → 5'-phosphoribosyl-N-formylglycineamidine + ADP + H+ + L-glutamate + phosphate | cytoplasm | 6.3.5.3 | ADE6 | -
r_0855: phopshoribosylaminoimidazole synthetase | 5'-phosphoribosyl-N-formylglycineamidine + ATP → 5'-phosphoribosyl-5-aminoimidazole + ADP + 2 H+ + phosphate | cytoplasm | 6.3.3.1, 6.3.4.13 | ADE57 | -
r_0918: phosphoserine transaminase | 3-phospho-hydroxypyruvate + L-glutamate → 2-oxoglutarate + 3-phospho-serine | cytoplasm | 2.6.1.52 | SER1 | -
r_0681: L-erythro-4-hydroxyglutamate:2-oxoglutarate aminotransferase | 2-oxoglutarate + erythro-4-hydroxy-L-glutamic acid → 4-hydroxy-2-oxoglutarate + L-glutamate | cytoplasm | 2.6.1.1 | AAT2 | -
r_0989: saccharopine dehydrogenase (NADP, L-glutamate forming) | H+ + L-allysine + L-glutamate + NADPH → H2O + L-saccharopine + NADP(+) | cytoplasm | 1.5.1.10 | LYS9 | -
r_0988: saccharopine dehydrogenase (NAD, L-lysine forming) | H2O + L-saccharopine + NAD → 2-oxoglutarate + H+ + L-lysine + NADH | cytoplasm | 1.5.1.7 | LYS1 | -
r_0819: ornithine transaminase | 2-oxoglutarate + ornithine → L-glutamate + L-glutamic 5-semialdehyde | cytoplasm | 2.6.1.13 | CAR2 | -
r_1087: valine transaminase | 2-oxoglutarate + L-valine ⇌ 3-methyl-2-oxobutanoate + L-glutamate | cytoplasm | 2.6.1.42 | BAT1 | -
r_0062: 3-methyl-2-oxobutanoate decarboxylase | 3-methyl-2-oxobutanoate + H+ → carbon dioxide + isobutyraldehyde | cytoplasm | 4.1.1.-, 4.1.1.1, 4.1.1.43, 4.1.1.74 | THI3 | -
r_0182: aldehyde dehydrogenase (isobutyl alcohol, NAD) | H+ + isobutyraldehyde + NADH → isobutanol + NAD | cytoplasm | 1.1.1.-, 1.1.1.1, 1.1.1.284 | ADH3 or SFA1 | -
r_0184: aldehyde dehydrogenase (isobutyl alcohol, NADP) | H+ + isobutyraldehyde + NADPH → isobutanol + NADP(+) | cytoplasm | 1.1.1.2 | ADH7 or yHMPu5000035047_Barnettozyma_pratensis@Seq_382 or Candida_versatilis@Seq_1302 | -
r_1056: tryptophan transaminase | 2-oxoglutarate + L-tryptophan → indole-3-pyruvate + L-glutamate | cytoplasm | 2.6.1.39, 2.6.1.57 | ARO8 or Ascoidea_asiatica@Seq_7284 or Aspergillus_nidulans@Seq_6797 or yHMPu5000034614_Saturnispora_silvae@Seq_1303 | -
r_0917: phosphoserine phosphatase (L-serine) | 3-phospho-serine + H2O → L-serine + phosphate | cytoplasm | 3.1.3.3 | SER2 | -
r_0309: cystathionine beta-synthase | L-homocysteine + L-serine → H2O + L-cystathionine | cytoplasm | 4.2.1.22 | CYS4 | -
r_0310: cystathionine g-lyase | H2O + L-cystathionine → 2-oxobutanoate + ammonium + L-cysteine | cytoplasm | 4.4.1.1 | CYS3 | -
r_0311: cystathionine gamma-synthase | L-cysteine + O-acetyl-L-homoserine → acetate + H+ + L-cystathionine | cytoplasm | 2.5.1.48 | YML082W | -
r_0815: O-succinylhomoserine lyase (L-cysteine) | L-cysteine + O-succinyl-L-homoserine ⇌ H+ + L-cystathionine + succinate | cytoplasm | 4.4.1.1 | YML082W or CYS3 | -
r_0689: L-serine deaminase | L-serine → ammonium + pyruvate | cytoplasm | 4.3.1.17, 4.3.1.19 | CHA1 | -
r_0959: pyruvate decarboxylase | H+ + pyruvate → acetaldehyde + carbon dioxide | cytoplasm | 4.1.1.-, 4.1.1.1, 4.1.1.43, 4.1.1.74 | THI3 | -
r_0095: acetaldehyde condensation | 2 acetaldehyde → (R)-acetoin | cytoplasm | 4.1.1.-, 4.1.1.1, 4.1.1.43, 4.1.1.74 | THI3 | -
r_0960: pyruvate decarboxylase (acetoin-forming) | acetaldehyde + H+ + pyruvate → (R)-acetoin + carbon dioxide | cytoplasm | 4.1.1.-, 4.1.1.1, 4.1.1.43, 4.1.1.74 | THI3 | -
r_2115: alcohol dehydrogenase, (acetaldehyde to ethanol) | acetaldehyde + H+ + NADH → ethanol + NAD | cytoplasm | 1.1.1.1 | ADH3 | -
r_0163: alcohol dehydrogenase (ethanol to acetaldehyde) | ethanol + NAD → acetaldehyde + H+ + NADH | cytoplasm | 1.1.1.1 | ADH3 | -
r_2119: tyrosine transaminase | 3-(4-hydroxyphenyl)pyruvate + L-alanine ⇌ L-tyrosine + pyruvate | cytoplasm | 2.6.1.57, 2.6.1.7 | ARO9 | -
r_0912: phosphoribosylaminoimidazolecarboxamide formyltransferase | 10-formyl-THF + AICAR ⇌ phosphoribosyl-formamido-carboxamide + THF | cytoplasm | 2.1.2.3, 3.5.4.10 | ADE17 | -
r_0570: inosine monophosphate cyclohydrolase | phosphoribosyl-formamido-carboxamide ⇌ H2O + IMP | cytoplasm | 2.1.2.3, 3.5.4.10 | ADE17 | -
r_0714: malate dehydrogenase, cytoplasmic | (S)-malate + NAD ⇌ H+ + NADH + oxaloacetate | cytoplasm | 1.1.1.37 | MDH2 | -
r_0884: phosphoenolpyruvate carboxykinase | ATP + oxaloacetate → ADP + carbon dioxide + phosphoenolpyruvate | cytoplasm | 4.1.1.49 | PCK1 | -
r_0065: 3-phosphoshikimate 1-carboxyvinyltransferase | 3-phosphoshikimic acid + phosphoenolpyruvate → 5-O-(1-carboxyvinyl)-3-phosphoshikimic acid + phosphate | cytoplasm | 1.1.1.25, 2.5.1.19, 2.7.1.71, 4.2.1.10, 4.2.3.4 | ARO1 | -
r_0279: chorismate synthase | 5-O-(1-carboxyvinyl)-3-phosphoshikimic acid → chorismate + phosphate | cytoplasm | 4.2.3.5 | ARO2 | -
r_0203: anthranilate synthase | chorismate + L-glutamine → anthranilate + H+ + L-glutamate + pyruvate | cytoplasm | 4.1.3.27 | TRP2 and TRP3 | -
r_0278: chorismate mutase | chorismate → prephenate | cytoplasm | 5.4.99.5 | ARO7 | -
r_0938: prephenate dehydratase | H+ + prephenate → carbon dioxide + H2O + keto-phenylpyruvate | cytoplasm | 4.2.1.51 | PHA2 | -
r_0366: enolase | 2-phospho-D-glyceric acid ⇌ H2O + phosphoenolpyruvate | cytoplasm | 4.2.1.11 | ERR2 | -
r_0962: pyruvate kinase | ADP + H+ + phosphoenolpyruvate → ATP + pyruvate | cytoplasm | 2.7.1.40 | PYK2 | -
r_0678: L-aminoadipate-semialdehyde dehydrogenase (NADPH) | ATP + H+ + L-2-aminoadipate + NADPH → AMP + diphosphate + L-allysine + NADP(+) | cytoplasm | 1.2.1.31, 1.2.1.95, 2.7.8.7 | LYS2 and LYS5 | -
r_0997: shikimate kinase | ATP + shikimate → 3-phosphoshikimic acid + ADP + H+ | cytoplasm | 1.1.1.25, 2.5.1.19, 2.7.1.71, 4.2.1.10, 4.2.3.4 | ARO1 | -
r_1048: transaldolase | glyceraldehyde 3-phosphate + sedoheptulose 7-phosphate ⇌ D-erythrose 4-phosphate + D-fructose 6-phosphate | cytoplasm | 2.2.1.2 | TAL1 | -
r_1050: transketolase 2 | D-erythrose 4-phosphate + D-xylulose 5-phosphate ⇌ D-fructose 6-phosphate + glyceraldehyde 3-phosphate | cytoplasm | 2.2.1.1 | TKL2 | -
r_0467: glucose-6-phosphate isomerase | D-glucose 6-phosphate ⇌ D-fructose 6-phosphate | cytoplasm | 5.3.1.9 | PGI1 | -
r_0477: glutamine-fructose-6-phosphate transaminase | D-fructose 6-phosphate + L-glutamine → alpha-D-glucosamine 6-phosphate + L-glutamate | cytoplasm | 2.6.1.16 | YMR084W or GFA1 | -
r_0890: phosphoglucosamine mutase | alpha-D-glucosamine 1-phosphate ⇌ alpha-D-glucosamine 6-phosphate | cytoplasm | 5.4.2.3 | PCM1 | -
r_0723: mannose-6-phosphate isomerase | D-mannose 6-phosphate ⇌ D-fructose 6-phosphate | cytoplasm | 5.3.1.8 | PMI40 | -
r_0886: phosphofructokinase | ATP + D-fructose 6-phosphate → ADP + D-fructose 1,6-bisphosphate + H+ | cytoplasm | 2.7.1.11 | PFK1 | -
r_0449: fructose-bisphosphatase | D-fructose 1,6-bisphosphate + H2O → D-fructose 6-phosphate + phosphate | cytoplasm | 3.1.3.11 | FBP1 | -
r_0486: glyceraldehyde-3-phosphate dehydrogenase | glyceraldehyde 3-phosphate + NAD + phosphate ⇌ 1,3-bisphospho-D-glycerate + H+ + NADH | cytoplasm | 1.2.1.12 | TDH2 | -
r_0356: diphosphoglyceromutase | 1,3-bisphospho-D-glycerate ⇌ 2,3-bisphospho-D-glyceric acid + H+ | cytoplasm | 5.4.2.11 | GPM1 | -
r_0892: phosphoglycerate kinase | 1,3-bisphospho-D-glycerate + ADP ⇌ 3-phosphonato-D-glycerate(3-) + ATP | cytoplasm | 2.7.2.3 | PGK1 | -
r_0891: phosphoglycerate dehydrogenase | 3-phosphonato-D-glycerate(3-) + NAD → 3-phospho-hydroxypyruvate + H+ + NADH | cytoplasm | 1.1.1.399, 1.1.1.95 | SER33 or Coccidioides_immitis@Seq_418 or Metschnikowia_borealis@Seq_1508 or Metschnikowia_borealis@Seq_268 or Metschnikowia_hawaiiensis@Seq_5071 or Metschnikowia_hawaiiensis@Seq_593 or yHAB155_Kazachstania_spencerorum@Seq_2282 or yHMPu5000034625_Pichia_kudriavzevii@Seq_4487 or yHMPu5000034952_Citeromyces_siamensis@Seq_2485 or yHMPu5000035274_Wickerhamomyces_alni@Seq_5055 or yHMPu5000035695_Hanseniaspora_pseudoguilliermondii@Seq_2158 | -
r_0893: phosphoglycerate mutase | 3-phosphonato-D-glycerate(3-) ⇌ 2-phospho-D-glyceric acid | cytoplasm | 5.4.2.11 | YOR283W or GPM1 | -
r_1049: transketolase 1 | D-xylulose 5-phosphate + ribose-5-phosphate ⇌ glyceraldehyde 3-phosphate + sedoheptulose 7-phosphate | cytoplasm | 2.2.1.1 | TKL2 | -
r_1054: triose-phosphate isomerase | dihydroxyacetone phosphate ⇌ glyceraldehyde 3-phosphate | cytoplasm | 5.3.1.1 | TPI1 | -
r_0887: phosphofructokinase (s7p) | ATP + sedoheptulose 7-phosphate → ADP + H+ + sedoheptulose 1,7-bisphosphate | cytoplasm | 2.7.1.11 | PFK1 | -
r_2126: sedoheptulose bisphosphatase | sedoheptulose 1,7-bisphosphate → phosphate + sedoheptulose 7-phosphate | cytoplasm | 3.1.3.37 | SHB17 | -
r_0915: phosphoribosylpyrophosphate amidotransferase | H2O + L-glutamine + PRPP → 5-phosphoribosylamine + diphosphate + L-glutamate | cytoplasm | 2.4.2.14 | ADE4 | -
r_0984: ribulose 5-phosphate 3-epimerase | D-ribulose 5-phosphate ⇌ D-xylulose 5-phosphate | cytoplasm | 5.1.3.1 | RPE1 | -
r_0986: S-adenosyl-methionine delta-24-sterol-c-methyltransferase | S-adenosyl-L-methionine + zymosterol → fecosterol + H+ + S-adenosyl-L-homocysteine | cytoplasm | 2.1.1.41 | ERG6 | -
r_0243: C-8 sterol isomerase | fecosterol → episterol | cytoplasm | 5.-.-.- | ERG2 | -
r_0242: C-5 sterol desaturase | episterol + H+ + NADPH + oxygen → ergosta-5,7,24(28)-trien-3beta-ol + 2 H2O + NADP(+) | cytoplasm | 1.14.19.20 | ERG3 | -
r_0233: C-22 sterol desaturase (NADP) | ergosta-5,7,24(28)-trien-3beta-ol + H+ + NADPH + oxygen → ergosta-5,7,22,24(28)-tetraen-3beta-ol + 2 H2O + NADP(+) | cytoplasm | 1.14.19.41 | ERG5 | -
r_0667: isopentenyl-diphosphate D-isomerase | isopentenyl diphosphate ⇌ prenyl diphosphate(3-) | cytoplasm | 5.3.3.2 | IDI1 | -
r_0736: mevalonate kinase (ctp) | (R)-mevalonate + CTP → (R)-5-phosphomevalonic acid + CDP + H+ | cytoplasm | 2.7.1.36 | ERG12 | -
r_0795: nucleoside diphosphate kinase | ATP + CDP → ADP + CTP | cytoplasm | 2.7.4.6 | YNK1 | -
r_0737: mevalonate kinase (gtp) | (R)-mevalonate + GTP → (R)-5-phosphomevalonic acid + GDP + H+ | cytoplasm | 2.7.1.36 | ERG12 | -
r_0738: mevalonate kinase (UTP) | (R)-mevalonate + UTP → (R)-5-phosphomevalonic acid + H+ + UDP | cytoplasm | 2.7.1.36 | ERG12 | -
r_0549: homoserine O-trans-acetylase | acetyl-CoA + L-homoserine → coenzyme A + O-acetyl-L-homoserine | cytoplasm | 2.3.1.31 | MET2 | -
r_0812: O-acetylhomoserine (thiol)-lyase | methanethiol + O-acetyl-L-homoserine → acetate + H+ + L-methionine | cytoplasm | 2.5.1.47, 2.5.1.49 | MET17 | -
r_0813: O-acetylhomoserine (thiol)-lyase | hydrogen sulfide + O-acetyl-L-homoserine → acetate + H+ + L-homocysteine | cytoplasm | 2.5.1.47, 2.5.1.49 | MET17 | -
r_0030: 2-oxo-4-methyl-3-carboxypentanoate decarboxylation | (2S)-2-isopropyl-3-oxosuccinate + H+ → 4-methyl-2-oxopentanoate + carbon dioxide | mitochondrion | 2.6.1.42 | BAT1 | -
r_0700: leucine transaminase | 2-oxoglutarate + L-leucine ⇌ 4-methyl-2-oxopentanoate + L-glutamate | mitochondrion | 2.6.1.42 | BAT1 | -
r_0118: acteylornithine transaminase | 2-acetamido-5-oxopentanoate + L-glutamate → 2-oxoglutarate + N(2)-acetyl-L-ornithine | mitochondrion | 2.6.1.11 | ARG8 | -
r_0664: isoleucine transaminase | 2-oxoglutarate + L-isoleucine ⇌ (S)-3-methyl-2-oxopentanoate + L-glutamate | mitochondrion | 2.6.1.42 | BAT1 | -
r_0217: aspartate transaminase | L-glutamate + oxaloacetate → 2-oxoglutarate + L-aspartate | mitochondrion | 2.6.1.1 | AAT1 | -
r_0682: L-erythro-4-hydroxyglutamate:2-oxoglutarate aminotransferase | 2-oxoglutarate + erythro-4-hydroxy-L-glutamic acid → 4-hydroxy-2-oxoglutarate + L-glutamate | mitochondrion | 2.6.1.1 | AAT1 | -